Protoporphyrin-IX biosynthesis in Thermoanaerobacterium saccharolyticum JW/SL-YS485

Class: Porphyrin-containing compound metabolism. Proteins placed by automatic annotation (unreviewed entries).

Sub-pathway: 5-aminolevulinate from L-glutamyl-tRNA(Glu)
Step 1 of 2: glutamyl-tRNA reductase (EC 1.2.1.70). Genes: hemA (Tsac_1649, I3VVW0)
  (S)-4-amino-5-oxopentanoate + tRNA(Glu) + NADP(+) = L-glutamyl-tRNA(Glu) + NADPH + H(+) [RHEA:12344]
Step 2 of 2: glutamate-1-semialdehyde 2,1-aminomutase (EC 5.4.3.8). Genes: hemL (Tsac_1652, I3VVW3)
  (S)-4-amino-5-oxopentanoate = 5-aminolevulinate [RHEA:14265]

Sub-pathway: coproporphyrinogen-III from 5-aminolevulinate
Step 1 of 4: porphobilinogen synthase (EC 4.2.1.24). Genes: Tsac_1654 (I3VVW5)
  2 5-aminolevulinate = porphobilinogen + 2 H2O + H(+) [RHEA:24064]
Step 2 of 4: hydroxymethylbilane synthase (EC 2.5.1.61). Genes: hemC (Tsac_1650, I3VVW1)
  4 porphobilinogen + H2O = hydroxymethylbilane + 4 NH4(+) [RHEA:13185]
